# Hippo signaling pathway - fly - Polypterus senegalus (gray bichir)
KEGG pathway psex04391
Organism: Polypterus senegalus (gray bichir) (Eukaryotes > Animals > Fishes > other Actinopterygii)
The steps and any description are KEGG's general ones. This genome's genes are matched to them by orthology.
Class: Environmental Information Processing > Signal transduction

Hippo signaling is an evolutionarily conserved signaling pathway that controls organ size during development from flies to humans. The core of the drosophila pathway is a kinase cascade consisting of four proteins including Hippo, Salvador, Warts and Mats. Upon activation by stimuli such as high cell density in cell culture, the Hippo pathway kinase cascade phosphorylates and inhibits the transcriptional co-activator Yorkie, thereby promoting cell apoptosis and restricting organ size overgrowth. When the Hippo pathway is inactivated, Yorkie translocates into the nucleus to bind to transcriptional factors to promote cell growth and proliferation.

## Interactions and regulation (reference wiring, genes placed by orthology)
fjx1 inhibits dchs2/120523522 [DCHS1_2].
llgl2/llgl1 inhibits prkci.
prkci indirectly activates rassf2a/rassf4a.
rassf2a/rassf4a inhibits stk3.
stk3 activates lats2/lats1 and mob1ba/120538871 [MOB1] by phosphorylation.
lats2/lats1 inhibits yap1 by phosphorylation.
120516562 [ACTB_G1] group (120516562 [ACTB_G1], 120516655 [ACTB_G1], 120517690 [ACTB_G1], 120521604 [ACTB_G1], 120531406 [ACTB_G1], 120531407 [ACTB_G1], 120542490 [ACTB_G1]) indirectly inhibits lats2/lats1.
tp63 activates stk3.
mapk10/120542011 [JNK] indirectly inhibits lats2/lats1.
nf2b/nf2a binds wwc1.
nf2b/nf2a activates sav1.
wwc1 activates sav1.
The complex of yap1 + tead3a/tead1b/120538595 [TEAD] induces expression of ccne2/ccne1, 120529802 [MYC], wwc1, fjx1, crb1/120535116 [CRB] and wnt1.
crb1/120535116 [CRB] binds crb1/120535116 [CRB].
llgl2/llgl1 indirectly inhibits yap1.
The complex of tshz1/tshz3b/120514282 [TSHZ] + yap1 induces expression of 120529802 [MYC].

## Genes
wnt1 (120525165): protein Wnt-1 [K03209]
120535843: serine/threonine-protein phosphatase 2A regulatory subunit A [K03456]
120540086: serine/threonine-protein phosphatase 2A regulatory subunit A [K03456]
pard3aa (120529617): partitioning defective protein 3 [K04237]
120527714: serine/threonine-protein phosphatase 2A 55 kDa regulatory subunit B gamma isoform isoform X1 [K04354]
120543019: serine/threonine-protein phosphatase 2A 55 kDa regulatory subunit B beta isoform isoform X1 [K04354]
120529802: transcriptional regulator Myc-like [K04377]
ppp2cb (120532622): serine/threonine-protein phosphatase 2A catalytic subunit beta isoform [K04382; EC 3.1.3.16]
ppp2cab (120542003): serine/threonine-protein phosphatase 2A catalytic subunit alpha isoform [K04382; EC 3.1.3.16]
stk3 (120515344): serine/threonine kinase 3 [K04412]
mapk10 (120527417): mitogen-activated protein kinase 10 isoform X1 [K04440; EC 2.7.11.24]
120542011: mitogen-activated protein kinase 8/9/10 (c-Jun N-terminal kinase) [K04440; EC 2.7.11.24]
smad1 (120527116): mothers against decapentaplegic homolog 1 [K04676]
rerea (120530856): arginine-glutamic acid dipeptide repeats protein isoform X1 [K05628]
120516562: actin, cytoplasmic 2-like isoform X1 [K05692]
120516655: actin, cytoplasmic 2-like [K05692]
120517690: actin, cytoplasmic type 5 [K05692]
120521604: actin, cytoplasmic 2-like isoform X1 [K05692]
120531406: actin, cytoplasmic 2-like [K05692]
120531407: actin, cytoplasmic 3-like [K05692]
120542490: actin, cytoplasmic 2 [K05692]
prkci (120534000): protein kinase C iota type [K06069; EC 2.7.11.13]
120518440: MAGUK p55 subfamily member 5 [K06091]
pard6b (120514723): partitioning defective protein 6 [K06093]
pard6gb (120515763): partitioning defective protein 6 [K06093]
pard6a (120535296): partitioning defective protein 6 [K06093]
llgl2 (120517355): lethal(2) giant larvae protein [K06094]
llgl1 (120543254): lethal(2) giant larvae protein [K06094]
120532100: multiple PDZ domain protein [K06095]
ccne2 (120516274): G1/S-specific cyclin-E2 [K06626]
ccne1 (120535368): G1/S-specific cyclin-E1 [K06626]
ywhae1 (120531590): tyrosine 3-monooxygenase/tryptophan 5-monooxygenase activation protein, epsilon polypeptide 1 isoform X1 [K06630]
mob1ba (120532513): MOB kinase activator 1 [K06685]
120538871: MOB kinase activator 1 [K06685]
lats2 (120523058): serine/threonine-protein kinase LATS1/2 [K08791; EC 2.7.11.1]
lats1 (120525321): serine/threonine-protein kinase LATS1/2 [K08791; EC 2.7.11.1]
120536730: casein kinase 1, epsilon [K08960; EC 2.7.11.1]
120514282: teashirt homolog 2 isoform X1 [K09236]
tshz1 (120516155): teashirt homolog 1 [K09236]
tshz3b (120535373): teashirt homolog 3b [K09236]
tead3a (120525977): transcriptional enhancer factor TEF-5 isoform X1 [K09448]
tead1b (120526916): transcriptional enhancer factor TEF-1 isoform X1 [K09448]
120538595: transcriptional enhancer factor TEF-3-like [K09448]
rassf2a (120538834): Ras association domain-containing protein 2/4 [K09851]
rassf4a (120541845): Ras association domain-containing protein 2/4 [K09851]
tp63 (120537156): tumor protein 63 isoform X1 [K10149]
dlg1a (120532385): disks large protein 1 [K12076]
scrib (120529686): protein scribble [K16175]
ywhaba (120515087): 14-3-3 protein beta/alpha-A [K16197]
ywhaqa (120526039): tyrosine 3-monooxygenase/tryptophan 5-monooxygenase activation protein, theta polypeptide a [K16197]
120523522: protocadherin-16/23 [K16507]
dchs2 (120527151): protocadherin-16/23 [K16507]
lix1l (120527615): LIX1-like protein [K16673]
fjx1 (120523025): four-jointed box protein 1 [K16674]
zdhhc18a (120518174): palmitoyltransferase ZDHHC14/18 [K16675; EC 2.3.1.225]
zdhhc14 (120525658): palmitoyltransferase ZDHHC14/18 [K16675; EC 2.3.1.225]
120537137: lipoma-prefererred partner [K16676]
crb1 (120514866): protein crumbs [K16681]
120535116: protein crumbs [K16681]
nf2b (120531514): merlin [K16684]
nf2a (120540190): merlin [K16684]
wwc1 (120542352): protein KIBRA [K16685]
sav1 (120518340): scaffold protein salvador [K16686]
yap1 (120523236): transcriptional coactivator YAP1 [K16687]
dlg5a (120541422): discs large protein 5 [K24050]
